Pyridoxine 5'-phosphate biosynthesis in Nocardioides luteus

Class: Cofactor biosynthesis. Proteins placed by automatic annotation (unreviewed entries).

Sub-pathway: pyridoxine 5'-phosphate from D-erythrose 4-phosphate
Step 3 of 5: phosphoserine transaminase (EC 2.6.1.52). Genes: serC (UG56_019780, A0A1J4N0G4)
  4-(phosphooxy)-L-threonine + 2-oxoglutarate = (R)-3-hydroxy-2-oxo-4-phosphooxybutanoate + L-glutamate [RHEA:16573]
  O-phospho-L-serine + 2-oxoglutarate = 3-phosphooxypyruvate + L-glutamate [RHEA:14329]
